Organism: Pseudorhizobium flavum. Proteins placed by automatic annotation (unreviewed entries).

Sub-pathway: D-alanine from L-alanine
Step 1 of 1: alanine racemase (EC 5.1.1.1). Genes: HNQ75_004217 (A0A7W9Z1B1), HNQ75_000968 (A0A7X0DDD8)
  L-alanine = D-alanine [RHEA:20249]

Pathway: D-alanine biosynthesis (amino-acid biosynthesis) in Pseudorhizobium flavum.
